Organism: Diversispora epigaea. Proteins placed by automatic annotation (unreviewed entries).

Sub-pathway: chorismate from D-erythrose 4-phosphate and phosphoenolpyruvate
Step 1 of 7: 3-deoxy-7-phosphoheptulonate synthase (EC 2.5.1.54). Genes: Glove_80g42 (A0A397J832), Glove_97g90 (A0A397JEB7)
  D-erythrose 4-phosphate + phosphoenolpyruvate + H2O = 7-phospho-2-dehydro-3-deoxy-D-arabino-heptonate + phosphate [RHEA:14717]
Step 6 of 7: 3-phosphoshikimate 1-carboxyvinyltransferase (EC 2.5.1.19); 3-dehydroquinate synthase (EC 4.2.3.4); 3-dehydroquinate dehydratase (EC 4.2.1.10); shikimate dehydrogenase (NADP(+)) (EC 1.1.1.25); shikimate kinase (EC 2.7.1.71). Genes: Glove_11g33 (A0A397JS55)
  3-phosphoshikimate + phosphoenolpyruvate = 5-O-(1-carboxyvinyl)-3-phosphoshikimate + phosphate [RHEA:21256]
  7-phospho-2-dehydro-3-deoxy-D-arabino-heptonate = 3-dehydroquinate + phosphate [RHEA:21968]
  3-dehydroquinate = 3-dehydroshikimate + H2O [RHEA:21096]
  shikimate + NADP(+) = 3-dehydroshikimate + NADPH + H(+) [RHEA:17737]
  shikimate + ATP = 3-phosphoshikimate + ADP + H(+) [RHEA:13121]

Not placed at a step:
Other members. Genes: Glove_209g142 (A0A397IS41)

Pathway: chorismate biosynthesis (metabolic intermediate biosynthesis) in Diversispora epigaea.
